# Glycerolipid metabolism - Corynebacterium fournieri
KEGG pathway cfou00561
Organism: Corynebacterium fournieri (Prokaryotes > Bacteria > Actinomycetota > Corynebacterium)
Derived from the reference map by orthology, which does not show that the pathway is active here.
Class: Metabolism > Lipid metabolism

[Reactions]
1-Acyl-sn-glycerol 3-phosphate => Phosphatidate. Phosphatidate + CoA <=> 1-Acyl-sn-glycerol 3-phosphate + Acyl-CoA (R02241, EC 2.3.1.51). Catalysed by 1-acyl-sn-glycerol-3-phosphate acyltransferase: CFOUR_07660.
1,2-Diacyl-sn-glycerol => Triacylglycerol. Triacylglycerol + CoA <=> 1,2-Diacyl-sn-glycerol + Acyl-CoA (R02251, EC 2.3.1.20). Catalysed by diacylglycerol O-acyltransferase / trehalose O-mycolyltransferase / mycolyltransferase Ag85: fbpC3 (CFOUR_10285).
UDP-glucose => UDP-6-sulfoquinovose. UDP-glucose + Sulfite <=> UDP-6-sulfoquinovose + H2O (R05775, EC 3.13.1.1). Catalysed by UDP-sulfoquinovose synthase: wbiB (CFOUR_03590).
sn-Glycerol 3-phosphate => Glycerol. sn-Glycerol 3-phosphate + H2O <=> Glycerol + Orthophosphate (R00841, EC 3.1.3.21). Catalysed by glycerol-1-phosphatase: yutF (CFOUR_05470).
Glycerol => sn-Glycerol 3-phosphate. ATP + Glycerol <=> ADP + sn-Glycerol 3-phosphate (R00847, EC 2.7.1.30). Catalysed by glycerol kinase: glpK (CFOUR_10400).
Glycerol <=> Glycerone. Glycerol + NAD+ <=> Glycerone + NADH + H+ (R01034, EC 1.1.1.6). Catalysed by glycerol dehydrogenase: gldA (CFOUR_04640).
D-Glycerate => 2-Phospho-D-glycerate. D-Glycerate + ATP <=> 2-Phospho-D-glycerate + ADP (R08572, EC 2.7.1.165). Catalysed by glycerate 2-kinase: garK (CFOUR_07270).
